Exopolysaccharide biosynthesis - Meiothermus ruber DSM 1279
KEGG pathway mrb00543
Organism: Meiothermus ruber DSM 1279 (Prokaryotes > Bacteria > Deinococcota > Meiothermus)
Derived from the reference map by orthology, which does not show that the pathway is active here.
Class: Metabolism > Glycan biosynthesis and metabolism

Extracellular polysaccharides or exopolysaccharides (EPS) are diverse macromolecules synthesized by microorganisms and secreted into the surrounding environment. Major parts of biofilms for bacterial communities are formed by exopolysaccharides, such as colonic acid, alginate, Psl polysaccharide, poly-N-acetyl-glucosamine and vibrio polysaccharide. Other examples of EPSs include amylovoran and stewartan in plant-pathogenic bacteria, as well as industrially used xanthan.

Genes:
  Mrub_0372: glycosyl transferase family 4 [K02851; EC 2.7.8.33, 2.7.8.35]
  Mrub_2395: glycosyl transferase family 4 [K02851; EC 2.7.8.33, 2.7.8.35]
  Mrub_0673: serine O-acetyltransferase [K00640; EC 2.3.1.30]
